A KEGG organism pathway
Organism: Lachancea thermotolerans (Eukaryotes > Fungi > Ascomycetes > Saccharomycetes)
The steps and any description are KEGG's general ones. This genome's genes are matched to them by orthology.

Reaction sequence 1 (genes listed for only part of it)
1. Glycine + NAD+ => ADP-5-ethyl-4-methylthiazole-2-carboxylate. NAD+ + Glycine + [Protein]-L-cysteine <=> ADP-5-ethyl-4-methylthiazole-2-carboxylate + Nicotinamide + [Protein]-dehydroalanine + 3 H2O (R10685, EC 2.4.2.60). Catalysed by cysteine-dependent adenosine diphosphate thiazole synthase: KLTH0B03916g.
2. ADP-5-ethyl-4-methylthiazole-2-carboxylate => 2-(2-Carboxy-4-methylthiazol-5-yl)ethyl phosphate. Reaction R10711. No gene is listed for this step.
3. New starting compound: Pyridoxal phosphate => 4-Amino-2-methyl-5-(phosphooxymethyl)pyrimidine. Pyridoxal phosphate + L-Histidine <=> 4-Amino-2-methyl-5-(phosphooxymethyl)pyrimidine (R10686). Catalysed by pyrimidine precursor biosynthesis enzyme: KLTH0B02574g.
4. 4-Amino-2-methyl-5-(phosphooxymethyl)pyrimidine => 4-Amino-5-hydroxymethyl-2-methylpyrimidine diphosphate. ATP + 4-Amino-2-methyl-5-(phosphooxymethyl)pyrimidine <=> ADP + 4-Amino-5-hydroxymethyl-2-methylpyrimidine diphosphate (R04509, EC 2.7.4.7). Catalysed by hydroxymethylpyrimidine/phosphomethylpyrimidine kinase / thiaminase: KLTH0F06732g.
5. 4-Amino-5-hydroxymethyl-2-methylpyrimidine diphosphate + 2-(2-Carboxy-4-methylthiazol-5-yl)ethyl phosphate => Thiamin monophosphate. 4-Amino-5-hydroxymethyl-2-methylpyrimidine diphosphate + 2-(2-Carboxy-4-methylthiazol-5-yl)ethyl phosphate <=> Thiamin monophosphate + Diphosphate + CO2 (R10712, EC 2.5.1.3). Catalysed by thiamine-phosphate diphosphorylase / hydroxyethylthiazole kinase: KLTH0H03784g.
6. Thiamin monophosphate => Thiamine. Thiamin monophosphate + H2O <=> Thiamine + Orthophosphate (R02135, EC 3.1.3.1, 3.1.3.2). Catalysed by alkaline phosphatase: KLTH0E11638g; acid phosphatase: KLTH0C00396g, KLTH0D00198g; low molecular weight phosphotyrosine protein phosphatase: KLTH0F11858g.
7. Thiamine => Thiamin diphosphate. ATP + Thiamine <=> AMP + Thiamin diphosphate (R00619, EC 2.7.6.2). Catalysed by thiamine pyrophosphokinase: KLTH0G02508g.

Further reactions
5-(2-Hydroxyethyl)-4-methylthiazole => 4-Methyl-5-(2-phosphooxyethyl)thiazole. ATP + 5-(2-Hydroxyethyl)-4-methylthiazole <=> ADP + 4-Methyl-5-(2-phosphooxyethyl)thiazole (R04448, EC 2.7.1.50). Catalysed by thiamine-phosphate diphosphorylase / hydroxyethylthiazole kinase: KLTH0H03784g.
4-Amino-5-hydroxymethyl-2-methylpyrimidine => 4-Amino-2-methyl-5-(phosphooxymethyl)pyrimidine. ATP + 4-Amino-5-hydroxymethyl-2-methylpyrimidine <=> ADP + 4-Amino-2-methyl-5-(phosphooxymethyl)pyrimidine (R03471, EC 2.7.1.49). Catalysed by hydroxymethylpyrimidine/phosphomethylpyrimidine kinase / thiaminase: KLTH0F06732g.
4-Amino-5-hydroxymethyl-2-methylpyrimidine diphosphate + 4-Methyl-5-(2-phosphooxyethyl)thiazole => Thiamin monophosphate. 4-Amino-5-hydroxymethyl-2-methylpyrimidine diphosphate + 4-Methyl-5-(2-phosphooxyethyl)thiazole <=> Diphosphate + Thiamin monophosphate (R03223, EC 2.5.1.3). Catalysed by thiamine-phosphate diphosphorylase / hydroxyethylthiazole kinase: KLTH0H03784g.
Thiamin diphosphate => Thiamin triphosphate. Thiamin diphosphate + ADP <=> Thiamin triphosphate + AMP (R11319, EC 2.7.4.3). Catalysed by adenylate kinase: KLTH0E10274g.
Thiamine => 4-Amino-5-hydroxymethyl-2-methylpyrimidine + 5-(2-Hydroxyethyl)-4-methylthiazole. Thiamine + H2O <=> 4-Amino-5-hydroxymethyl-2-methylpyrimidine + 5-(2-Hydroxyethyl)-4-methylthiazole + H+ (R02133, EC 3.5.99.2). Catalysed by hydroxymethylpyrimidine/phosphomethylpyrimidine kinase / thiaminase: KLTH0F06732g.
4-Amino-5-aminomethyl-2-methylpyrimidine => 4-Amino-5-hydroxymethyl-2-methylpyrimidine. 4-Amino-5-aminomethyl-2-methylpyrimidine + H2O <=> 4-Amino-5-hydroxymethyl-2-methylpyrimidine + Ammonia (R09993, EC 3.5.99.2). Catalysed by hydroxymethylpyrimidine/phosphomethylpyrimidine kinase / thiaminase: KLTH0F06732g.
[Enzyme]-cysteine + L-Cysteine => [Enzyme]-S-sulfanylcysteine. [Enzyme]-cysteine + L-Cysteine <=> [Enzyme]-S-sulfanylcysteine + L-Alanine (R07460, EC 2.8.1.7). Catalysed by cysteine desulfurase: KLTH0H12210g.

This pathway is Thiamine metabolism - Lachancea thermotolerans.
KEGG pathway lth00730
Class: Metabolism > Metabolism of cofactors and vitamins

Modules complete in this genome
Thiamine biosynthesis, pyridoxal-5P => TMP/thiamine/TPP (M00898)
